Rahnella inusitata
==================

Carbohydrate-active enzymes of this genome, by CAZy family (locus or protein name [GenBank protein]).
Taxonomy ID: 58169
Lineage: cellular organisms; Bacteria; Pseudomonadati; Pseudomonadota; Gammaproteobacteria; Enterobacterales; Yersiniaceae; Rahnella
Glycoside Hydrolases (GH) in 76 proteins; GlycosylTransferases (GT) in 47 proteins; Polysaccharide Lyases (PL) in 4 proteins; Carbohydrate Esterases (CE) in 4 proteins; Carbohydrate-Binding Modules (CBM) in 10 proteins

GH1 (7): I2123_15165 (AscB) [QUT14037.1]; I2123_02905 [QUT15791.1]; I2123_15910 [QUT14167.1]; I2123_06070 [QUT16368.1]; I2123_22600 [QUT17889.1]; I2123_21120 [QUT15106.1]; I2123_13415 [QUT13722.1]
GH2 (2): I2123_02595 (EbgA) [QUT15736.1]; I2123_19440 [QUT14803.1]
GH3 (3): I2123_04725 (BglX) [QUT16123.1]; I2123_09530 (NagZ) [QUT17370.1]; I2123_11400 [QUT13356.1]
GH4 (3): I2123_23145 [QUT17982.1]; I2123_02755 [QUT15765.1]; I2123_22030 [QUT17994.1]
GH5 (1): I2123_13405 [QUT13721.1]
GH8 (1): I2123_02460 [QUT15711.1]
GH13 (4): I2123_21145 [QUT15111.1]; I2123_22145 (AmyA) [QUT17807.1]; I2123_04660 (TreC) [QUT16111.1]; I2123_18515 [QUT14633.1]
GH18 (1): I2123_12975 [QUT13644.1]
GH18+CBM5 (1): I2123_16000 [QUT14183.1]
GH19 (3): I2123_24110 [QUT17692.1]; I2123_12045 [QUT13473.1]; I2123_15740 [QUT14140.1]
GH20 (1): I2123_04680 [QUT16115.1]
GH23 (6): I2123_19025 (MltF) [QUT14728.1]; I2123_10200 [QUT17378.1]; I2123_19595 (MltC) [QUT14832.1]; I2123_12815 [QUT13616.1]; I2123_15335 [QUT14068.1]; I2123_20590 (SltY) [QUT17517.1]
GH23+CBM50+CBM50 (1): I2123_06595 (MltD) [QUT16457.1]
GH24 (5): I2123_01545 [QUT15539.1]; I2123_05600 [QUT16281.1]; I2123_13645 [QUT13767.1]; I2123_09970 [QUT17077.1]; I2123_15435 [QUT14087.1]
GH31 (3): I2123_23085 [QUT17970.1]; I2123_11065 (YicI) [QUT13291.1]; I2123_07230 [QUT16572.1]
GH32 (2): I2123_22065 [QUT17794.1]; I2123_17905 [QUT14522.1]
GH36 (1): I2123_02120 [QUT15648.1]
GH37 (1): I2123_22250 [QUT17824.1]
GH39 (1): I2123_19655 [QUT14842.1]
GH42 (1): I2123_16075 [QUT14195.1]
GH43 (1): I2123_20095 [QUT14921.1]
GH43+CBM91 (1): I2123_21125 [QUT15107.1]
GH53 (1): I2123_16080 [QUT14196.1]
GH63 (1): I2123_02610 (YgjK) [QUT15739.1]
GH68 (1): I2123_07885 [QUT16687.1]
GH73 (1): I2123_11005 (FlgJ) [QUT17267.1]
GH77 (2): I2123_02990 (MalQ) [QUT15808.1]; I2123_04745 (MalQ) [QUT16127.1]
GH78 (1): I2123_12430 [QUT13543.1]
GH88 (1): I2123_14055 [QUT13841.1]
GH102 (1): I2123_06195 (MltA) [QUT16388.1]
GH103 (2): I2123_05420 (MltB) [QUT16251.1]; I2123_11590 [QUT13390.1]
GH105 (1): I2123_01070 [QUT15451.1]
GH108 (1): I2123_16010 [QUT14185.1]
GH127 (1): I2123_07335 [QUT16593.1]
GH154 (1): I2123_14045 [QUT13839.1]
GH186 (2): I2123_09310 [QUT16953.1]; I2123_14030 [QUT13836.1]
GHnc (4): I2123_24830 [QUT18149.1]; I2123_22875 [QUT17934.1]; I2123_22885 (fragment) [QUT17936.1]; I2123_09485 (MltG) [QUT16986.1]
GT2 (10): I2123_06530 [QUT17336.1]; I2123_10280 (ArnC) [QUT17132.1]; I2123_09315 (MdoH) [QUT16954.1]; I2123_17965 (fragment) [QUT17484.1]; I2123_12750 (BcsA) [QUT13603.1]; I2123_14985 [QUT17444.1]; I2123_01355 [QUT17287.1]; I2123_02480 (BcsA) [QUT15715.1]; I2123_01375 [QUT15508.1]; I2123_14860 [QUT13984.1]
GT4 (7): I2123_19630 [QUT14838.1]; I2123_17060 [QUT14376.1]; I2123_01305 [QUT15496.1]; I2123_14980 [QUT14003.1]; I2123_19645 [QUT14841.1]; I2123_01365 [QUT17288.1]; I2123_19660 [QUT17505.1]
GT5 (1): I2123_03360 (GlgA) [QUT15880.1]
GT8 (1): I2123_01345 [QUT15504.1]
GT9 (3): I2123_01360 (RfaQ) [QUT15506.1]; I2123_01335 (RfaC) [QUT15502.1]; I2123_01330 (RfaF) [QUT15501.1]
GT19 (1): I2123_06360 (LpxB) [QUT16420.1]
GT20 (1): I2123_22245 (OtsA) [QUT17823.1]
GT26 (1): I2123_00860 (RffM) [QUT15416.1]
GT28 (1): I2123_20200 (MurG) [QUT14940.1]
GT30 (1): I2123_01370 (WaaA) [QUT15507.1]
GT32 (1): I2123_19670 [QUT14844.1]
GT35 (3): I2123_03365 (GlgP) [QUT15881.1]; I2123_02985 (MalP) [QUT15807.1]; I2123_04740 (MalP) [QUT16126.1]
GT51 (4): I2123_19910 (MrcB) [QUT14890.1]; I2123_21300 (MtgA) [QUT15141.1]; I2123_03165 (MrcA) [QUT15842.1]; I2123_03090 (PbpC) [QUT15828.1]
GT56 (1): I2123_00870 [QUT15418.1]
GT81 (1): I2123_13005 [QUT13650.1]
GT83 (1): I2123_10295 (ArnT) [QUT17135.1]
GT84+GH189+GH94 (1): I2123_23935 [QUT18029.1]
GT107+GT107 (1): I2123_17080 [QUT14380.1]
GT119 (2): I2123_20205 (FtsW) [QUT14941.1]; I2123_17735 (MrdB) [QUT14491.1]
GT120 (1): I2123_00865 (WzyE) [QUT15417.1]
GT121 (1): I2123_01350 [QUT15505.1]
GTnc (3): I2123_00895 (WecB) [QUT15423.1]; I2123_15730 [QUT14138.1]; I2123_12065 [QUT13477.1]
PL9 (1): I2123_22210 [QUT17818.1]
PL17 (1): I2123_12390 [QUT13535.1]
PL22 (1): I2123_22135 [QUT17806.1]
PL38 (1): I2123_12385 [QUT13534.1]
CE4 (1): I2123_06640 (PuuE) [QUT16465.1]
CE8 (1): I2123_17180 [QUT14395.1]
CE9 (1): I2123_17595 (NagA) [QUT14470.1]
CE11 (1): I2123_20170 (LpxC) [QUT14934.1]
CBM48+GH13 (3): I2123_12980 (GlgX) [QUT13645.1]; I2123_03350 (GlgX) [QUT15878.1]; I2123_03345 (GlgB) [QUT15877.1]
CBM50 (2): I2123_05405 (NlpD) [QUT16248.1]; I2123_11490 (MepM) [QUT13372.1]
CBM50+CBM50 (1): I2123_04200 (AmiB) [QUT16028.1]
CBMnc (1): I2123_17440 [QUT14442.1]